Clusters of the STRING functional association network
Organism: Geothermobacter sp. EPRM

Mostly uncharacterized, incl. AsmA-like, C-terminal, and Tetratricopeptide repeat: ORJ63309.1 (Hypothetical protein); ORJ63639.1 (EVE domain-containing protein); ORJ63327.1 (Hypothetical protein); ORJ63328.1 (Pilus assembly protein PilZ); ORJ62972.1 (Hypothetical protein); ORJ63022.1 (Hypothetical protein); ORJ62442.1 (Hypothetical protein); ORJ62552.1 (Hypothetical protein); ORJ62443.1 (Hypothetical protein); ORJ62513.1 (QacE family quaternary ammonium compound efflux SMR transporter); ORJ62068.1 (Hypothetical protein); ORJ62069.1 (Hypothetical protein); ORJ61536.1 (Hypothetical protein); ORJ61539.1 (Hypothetical protein); ORJ60433.1 (Transport-associated protein); ORJ59890.1 (Hypothetical protein); ORJ59581.1 (Hypothetical protein); ORJ59067.1 (Hypothetical protein); ORJ58712.1 (Hypothetical protein); ORJ58244.1 (Hypothetical protein); ORJ58247.1 (Hypothetical protein); ORJ57473.1 (EamA family transporter); ORJ57474.1 (Phosphohydrolase); ORJ55918.1 (Hypothetical protein); ORJ55821.1 (Hypothetical protein); ORJ53716.1 (Hypothetical protein); ORJ53673.1 (MFS transporter); ORJ53676.1 (Exonuclease); ORJ52636.1 (Hypothetical protein)
Mostly uncharacterized, incl. AsmA-like, C-terminal, and Tetratricopeptide repeat: ORJ63309.1 (Hypothetical protein); ORJ63639.1 (EVE domain-containing protein); ORJ63327.1 (Hypothetical protein); ORJ63328.1 (Pilus assembly protein PilZ); ORJ62972.1 (Hypothetical protein); ORJ63022.1 (Hypothetical protein); ORJ62513.1 (QacE family quaternary ammonium compound efflux SMR transporter); ORJ62068.1 (Hypothetical protein); ORJ62069.1 (Hypothetical protein); ORJ61536.1 (Hypothetical protein); ORJ61539.1 (Hypothetical protein); ORJ59890.1 (Hypothetical protein); ORJ59581.1 (Hypothetical protein); ORJ59067.1 (Hypothetical protein); ORJ58712.1 (Hypothetical protein); ORJ58244.1 (Hypothetical protein); ORJ58247.1 (Hypothetical protein); ORJ57473.1 (EamA family transporter); ORJ57474.1 (Phosphohydrolase); ORJ55918.1 (Hypothetical protein); ORJ55821.1 (Hypothetical protein); ORJ53716.1 (Hypothetical protein); ORJ53676.1 (Exonuclease); ORJ52636.1 (Hypothetical protein)
Mostly uncharacterized, incl. Tetratricopeptide repeat, and Zinc-ribbon domain: ORJ63309.1 (Hypothetical protein); ORJ62972.1 (Hypothetical protein); ORJ63022.1 (Hypothetical protein); ORJ62068.1 (Hypothetical protein); ORJ62069.1 (Hypothetical protein); ORJ61536.1 (Hypothetical protein); ORJ61539.1 (Hypothetical protein); ORJ59890.1 (Hypothetical protein); ORJ59581.1 (Hypothetical protein); ORJ59067.1 (Hypothetical protein); ORJ58712.1 (Hypothetical protein); ORJ58244.1 (Hypothetical protein); ORJ58247.1 (Hypothetical protein); ORJ55918.1 (Hypothetical protein); ORJ55821.1 (Hypothetical protein); ORJ53716.1 (Hypothetical protein); ORJ53676.1 (Exonuclease); ORJ52636.1 (Hypothetical protein)
Mixed, incl. Tetratricopeptide repeat, and AsmA-like, C-terminal: ORJ62972.1 (Hypothetical protein); ORJ63022.1 (Hypothetical protein); ORJ61536.1 (Hypothetical protein); ORJ61539.1 (Hypothetical protein); ORJ59890.1 (Hypothetical protein); ORJ59067.1 (Hypothetical protein); ORJ58712.1 (Hypothetical protein); ORJ58244.1 (Hypothetical protein); ORJ58247.1 (Hypothetical protein); ORJ55821.1 (Hypothetical protein); ORJ53716.1 (Hypothetical protein)
Mixed, incl. AsmA-like, C-terminal, and Regulation of lipid metabolic process: ORJ62972.1 (Hypothetical protein); ORJ59890.1 (Hypothetical protein); ORJ59067.1 (Hypothetical protein); ORJ58712.1 (Hypothetical protein); ORJ55821.1 (Hypothetical protein)
Mixed, incl. Zinc-ribbon domain, and Double-stranded DNA binding: ORJ63309.1 (Hypothetical protein); ORJ59581.1 (Hypothetical protein); ORJ55918.1 (Hypothetical protein); ORJ53676.1 (Exonuclease); ORJ52636.1 (Hypothetical protein)
Mixed, incl. CMP kinase activity, and Major facilitator superfamily domain: ORJ62442.1 (Hypothetical protein); ORJ62552.1 (Hypothetical protein); ORJ62443.1 (Hypothetical protein); ORJ60433.1 (Transport-associated protein); ORJ53673.1 (MFS transporter)
Mixed, incl. ABC transporter Uup, C-terminal, and Negative regulation of cell division: ORJ62477.1 (Hypothetical protein); ORJ62478.1 (Hypothetical protein); ORJ62479.1 (Hypothetical protein); ORJ62480.1 (Hypothetical protein); ORJ57568.1 (Hypothetical protein); ORJ57569.1 (Hypothetical protein); ORJ57570.1 (Hypothetical protein); ORJ57602.1 (ABC transporter ATP-binding protein)
Mixed, incl. Glycosyl transferases group 1, and Putative zinc- or iron-chelating domain: ORJ62940.1 (Hypothetical protein); ORJ58621.1 (Glycosyl transferase family 1); ORJ58622.1 (Hypothetical protein); ORJ58623.1 (Rhomboid family intramembrane serine protease); ORJ57477.1 (Hypothetical protein); ORJ57478.1 (Hypothetical protein)
Mostly uncharacterized, incl. Carboxypeptidase-like, regulatory domain superfamily, and Pectin lyase fold: ORJ63547.1 (TlyA family rRNA (cytidine-2'-O)-methyltransferase); ORJ63549.1 (Hypothetical protein); ORJ63550.1 (Hypothetical protein); ORJ63551.1 (Hypothetical protein); ORJ63552.1 (Histidine triad nucleotide-binding protein); ORJ63554.1 (Hypothetical protein); ORJ63555.1 (Hypothetical protein); ORJ63013.1 (Hypothetical protein); ORJ62369.1 (Hypothetical protein); ORJ62370.1 (Hypothetical protein); ORJ62371.1 (Hypothetical protein); ORJ62372.1 (Hypothetical protein); ORJ62373.1 (Hypothetical protein); ORJ62375.1 (Hypothetical protein); ORJ62376.1 (Hypothetical protein); ORJ62377.1 (Hypothetical protein); ORJ62378.1 (Hypothetical protein); ORJ62380.1 (Hypothetical protein); ORJ62381.1 (Hypothetical protein); ORJ62382.1 (Hypothetical protein); ORJ62547.1 (Peptidase M48); ORJ62383.1 (Hypothetical protein); ORJ62047.1 (Thioesterase); ORJ62115.1 (Hypothetical protein); ORJ61616.1 (Hypothetical protein); ORJ60436.1 (Hypothetical protein); ORJ60338.1 (Hypothetical protein); ORJ59885.1 (Hypothetical protein); ORJ59886.1 (Hypothetical protein); ORJ59317.1 (acyl-CoA thioesterase); B5V00_14695 (tRNA-Arg); ORJ54252.1 (Hypothetical protein); ORJ54253.1 (Hypothetical protein); ORJ54254.1 (Hypothetical protein); ORJ54255.1 (Hypothetical protein); ORJ54257.1 (Hypothetical protein); ORJ54258.1 (Cytoplasmic protein)
Mixed, incl. Carboxypeptidase-like, regulatory domain superfamily, and Pectin lyase fold: ORJ63013.1 (Hypothetical protein); ORJ62369.1 (Hypothetical protein); ORJ62370.1 (Hypothetical protein); ORJ62371.1 (Hypothetical protein); ORJ62372.1 (Hypothetical protein); ORJ62373.1 (Hypothetical protein); ORJ62375.1 (Hypothetical protein); ORJ62376.1 (Hypothetical protein); ORJ62377.1 (Hypothetical protein); ORJ62378.1 (Hypothetical protein); ORJ62380.1 (Hypothetical protein); ORJ62381.1 (Hypothetical protein); ORJ62382.1 (Hypothetical protein); ORJ62547.1 (Peptidase M48); ORJ62383.1 (Hypothetical protein); ORJ62047.1 (Thioesterase); ORJ62115.1 (Hypothetical protein); ORJ61616.1 (Hypothetical protein); ORJ60436.1 (Hypothetical protein); ORJ60338.1 (Hypothetical protein); ORJ59885.1 (Hypothetical protein); ORJ59886.1 (Hypothetical protein); ORJ59317.1 (acyl-CoA thioesterase); B5V00_14695 (tRNA-Arg); ORJ54252.1 (Hypothetical protein); ORJ54253.1 (Hypothetical protein); ORJ54254.1 (Hypothetical protein); ORJ54255.1 (Hypothetical protein); ORJ54257.1 (Hypothetical protein); ORJ54258.1 (Cytoplasmic protein)
Mixed, incl. Carboxypeptidase-like, regulatory domain superfamily, and Pectin lyase fold: ORJ63013.1 (Hypothetical protein); ORJ62369.1 (Hypothetical protein); ORJ62370.1 (Hypothetical protein); ORJ62371.1 (Hypothetical protein); ORJ62372.1 (Hypothetical protein); ORJ62373.1 (Hypothetical protein); ORJ62375.1 (Hypothetical protein); ORJ62376.1 (Hypothetical protein); ORJ62377.1 (Hypothetical protein); ORJ62378.1 (Hypothetical protein); ORJ62380.1 (Hypothetical protein); ORJ62381.1 (Hypothetical protein); ORJ62382.1 (Hypothetical protein); ORJ62547.1 (Peptidase M48); ORJ62383.1 (Hypothetical protein); ORJ62115.1 (Hypothetical protein); ORJ60436.1 (Hypothetical protein); ORJ60338.1 (Hypothetical protein); B5V00_14695 (tRNA-Arg); ORJ54252.1 (Hypothetical protein); ORJ54253.1 (Hypothetical protein); ORJ54254.1 (Hypothetical protein); ORJ54255.1 (Hypothetical protein); ORJ54257.1 (Hypothetical protein); ORJ54258.1 (Cytoplasmic protein)
Mixed, incl. Predicted permease, and FG-GAP repeat: ORJ63013.1 (Hypothetical protein); ORJ62369.1 (Hypothetical protein); ORJ62371.1 (Hypothetical protein); ORJ62375.1 (Hypothetical protein); ORJ62377.1 (Hypothetical protein); ORJ62115.1 (Hypothetical protein); ORJ60436.1 (Hypothetical protein); ORJ60338.1 (Hypothetical protein); B5V00_14695 (tRNA-Arg); ORJ54252.1 (Hypothetical protein); ORJ54253.1 (Hypothetical protein); ORJ54254.1 (Hypothetical protein); ORJ54255.1 (Hypothetical protein); ORJ54257.1 (Hypothetical protein); ORJ54258.1 (Cytoplasmic protein)
FG-GAP repeat, and Spermidine synthase activity: ORJ62369.1 (Hypothetical protein); ORJ62371.1 (Hypothetical protein); ORJ62375.1 (Hypothetical protein); ORJ62377.1 (Hypothetical protein); ORJ60338.1 (Hypothetical protein)
acetyl-CoA carboxylase complex, and 3-Oxoacyl-[acyl-carrier-protein (ACP)] synthase III: accD (acetyl-CoA carboxylase carboxyl transferase subunit beta); accA (acetyl-CoA carboxylase carboxyl transferase subunit alpha); ORJ59105.1 (acetyl-CoA carboxylase, biotin carboxyl carrier protein); fabH-2 (3-oxoacyl-ACP synthase); ORJ58617.1 (beta-ketoacyl-ACP synthase III)
Mixed, incl. ABC-type glycine betaine transport system, substrate-binding domain, and Predicted permease: ORJ54252.1 (Hypothetical protein); ORJ54253.1 (Hypothetical protein); ORJ54254.1 (Hypothetical protein); ORJ54255.1 (Hypothetical protein); ORJ54257.1 (Hypothetical protein); ORJ54258.1 (Cytoplasmic protein)
Carboxypeptidase-like, regulatory domain superfamily, and Carbohydrate-binding-like fold: ORJ62372.1 (Hypothetical protein); ORJ62373.1 (Hypothetical protein); ORJ62376.1 (Hypothetical protein); ORJ62378.1 (Hypothetical protein); ORJ62380.1 (Hypothetical protein); ORJ62381.1 (Hypothetical protein)
Biosynthesis of unsaturated fatty acids, and Polysaccharide catabolic process: ORJ62047.1 (Thioesterase); ORJ61616.1 (Hypothetical protein); ORJ59885.1 (Hypothetical protein); ORJ59886.1 (Hypothetical protein); ORJ59317.1 (acyl-CoA thioesterase)
Mixed, incl. HIT domain, and Mre11 nuclease, N-terminal metallophosphatase domain: ORJ63547.1 (TlyA family rRNA (cytidine-2'-O)-methyltransferase); ORJ63549.1 (Hypothetical protein); ORJ63550.1 (Hypothetical protein); ORJ63551.1 (Hypothetical protein); ORJ63552.1 (Histidine triad nucleotide-binding protein)
Mixed, incl. NADPH-dependent FMN reductase, and Domain of unknown function DUF4080: ORJ62949.1 (Hypothetical protein); ORJ63127.1 (NAD(P)H dehydrogenase); ORJ54976.1 (Hypothetical protein); ORJ54977.1 (Hypothetical protein); ORJ54978.1 (Hypothetical protein)
Mixed, incl. PD-(D/E)XK nuclease superfamily, and Nucleoside recognition: ORJ58569.1 (Cold-shock protein); ORJ58570.1 (DUF188 domain-containing protein); ORJ58571.1 (Hypothetical protein); ORJ58573.1 (Hypothetical protein); ORJ55892.1 (Hypothetical protein); ORJ55893.1 (Hypothetical protein); ORJ55894.1 (Hypothetical protein); ORJ55895.1 (Helicase); ORJ55896.1 (Hypothetical protein); ORJ55897.1 (Hypothetical protein); ORJ55898.1 (Hypothetical protein); ORJ55899.1 (Hypothetical protein)
Mixed, incl. PD-(D/E)XK nuclease superfamily, and Helicase conserved C-terminal domain: ORJ55892.1 (Hypothetical protein); ORJ55893.1 (Hypothetical protein); ORJ55894.1 (Hypothetical protein); ORJ55895.1 (Helicase); ORJ55896.1 (Hypothetical protein); ORJ55897.1 (Hypothetical protein)
Bacterial secretion system, and Pilus organization: ORJ62906.1 (General secretion pathway protein GspG); ORJ63124.1 (General secretion pathway protein GspG); ORJ62907.1 (Hypothetical protein); ORJ62910.1 (Hypothetical protein); ORJ62911.1 (Hypothetical protein); ORJ62912.1 (Hypothetical protein); ORJ62913.1 (Pilus assembly protein PilB); ORJ62914.1 (Type II secretion system protein); ORJ62934.1 (Peptidase M23); ORJ62936.1 (Hypothetical protein); ORJ62937.1 (Hypothetical protein); ORJ62938.1 (Hypothetical protein); ORJ62939.1 (Hypothetical protein); lon-3 (Endopeptidase La); ORJ62538.1 (Hypothetical protein); ORJ62539.1 (Type II secretion system protein GspN); ORJ62540.1 (Hypothetical protein); ORJ62541.1 (Hypothetical protein); ORJ62542.1 (Hypothetical protein); ORJ62543.1 (Hypothetical protein); ORJ62544.1 (Type II secretion system protein GspI); ORJ62545.1 (Hypothetical protein); ORJ62546.1 (Type II secretion system protein GspG); ORJ61540.1 (Hypothetical protein); ORJ61245.1 (Type IV pili twitching motility protein PilT); ORJ59809.1 (Hypothetical protein); ORJ59112.1 (Hypothetical protein); ORJ59113.1 (Hypothetical protein); ORJ59114.1 (Hypothetical protein); ORJ59115.1 (Hypothetical protein); ORJ59142.1 (Pilus assembly protein PilM); ORJ59117.1 (Prepilin peptidase); ORJ59127.1 (Pilus assembly protein); ORJ59129.1 (Pilus assembly protein PilC); ORJ59130.1 (Type IV pili twitching motility protein PilT); ORJ59131.1 (Type IV-A pilus assembly ATPase PilB); ORJ59146.1 (Hypothetical protein); ORJ59134.1 (Hypothetical protein); ORJ59135.1 (Hypothetical protein); ORJ59136.1 (Hypothetical protein); ORJ59137.1 (Hypothetical protein); ORJ59138.1 (Hypothetical protein); ORJ58735.1 (Hypothetical protein); ORJ57665.1 (Type IV pili twitching motility protein PilT); ORJ57155.1 (Magnesium transporter); ORJ57156.1 (Hypothetical protein); ORJ57160.1 (Hypothetical protein); ORJ57161.1 (Type II secretion system protein GspD); ORJ57162.1 (Type II secretion system protein GspE); ORJ57163.1 (Type II secretion system protein GspF); ORJ57120.1 (Secretion system protein E); ORJ57097.1 (Hypothetical protein); ORJ54280.1 (Hypothetical protein); ORJ52824.1 (Hypothetical protein)
Bacterial secretion system, and Pilus organization: ORJ62906.1 (General secretion pathway protein GspG); ORJ63124.1 (General secretion pathway protein GspG); ORJ62907.1 (Hypothetical protein); ORJ62910.1 (Hypothetical protein); ORJ62911.1 (Hypothetical protein); ORJ62912.1 (Hypothetical protein); ORJ62913.1 (Pilus assembly protein PilB); ORJ62914.1 (Type II secretion system protein); lon-3 (Endopeptidase La); ORJ62538.1 (Hypothetical protein); ORJ62539.1 (Type II secretion system protein GspN); ORJ62540.1 (Hypothetical protein); ORJ62541.1 (Hypothetical protein); ORJ62542.1 (Hypothetical protein); ORJ62543.1 (Hypothetical protein); ORJ62544.1 (Type II secretion system protein GspI); ORJ62545.1 (Hypothetical protein); ORJ62546.1 (Type II secretion system protein GspG); ORJ61540.1 (Hypothetical protein); ORJ61245.1 (Type IV pili twitching motility protein PilT); ORJ59809.1 (Hypothetical protein); ORJ59112.1 (Hypothetical protein); ORJ59113.1 (Hypothetical protein); ORJ59114.1 (Hypothetical protein); ORJ59115.1 (Hypothetical protein); ORJ59142.1 (Pilus assembly protein PilM); ORJ59117.1 (Prepilin peptidase); ORJ59127.1 (Pilus assembly protein); ORJ59129.1 (Pilus assembly protein PilC); ORJ59130.1 (Type IV pili twitching motility protein PilT); ORJ59131.1 (Type IV-A pilus assembly ATPase PilB); ORJ59146.1 (Hypothetical protein); ORJ59134.1 (Hypothetical protein); ORJ59135.1 (Hypothetical protein); ORJ59136.1 (Hypothetical protein); ORJ59137.1 (Hypothetical protein); ORJ59138.1 (Hypothetical protein); ORJ58735.1 (Hypothetical protein); ORJ57665.1 (Type IV pili twitching motility protein PilT); ORJ57155.1 (Magnesium transporter); ORJ57156.1 (Hypothetical protein); ORJ57160.1 (Hypothetical protein); ORJ57161.1 (Type II secretion system protein GspD); ORJ57162.1 (Type II secretion system protein GspE); ORJ57163.1 (Type II secretion system protein GspF); ORJ57120.1 (Secretion system protein E); ORJ57097.1 (Hypothetical protein); ORJ54280.1 (Hypothetical protein); ORJ52824.1 (Hypothetical protein)
Bacterial secretion system, and Pilus organization: ORJ62906.1 (General secretion pathway protein GspG); ORJ63124.1 (General secretion pathway protein GspG); ORJ62907.1 (Hypothetical protein); ORJ62910.1 (Hypothetical protein); ORJ62911.1 (Hypothetical protein); ORJ62912.1 (Hypothetical protein); ORJ62913.1 (Pilus assembly protein PilB); ORJ62914.1 (Type II secretion system protein); ORJ62546.1 (Type II secretion system protein GspG); ORJ61540.1 (Hypothetical protein); ORJ61245.1 (Type IV pili twitching motility protein PilT); ORJ59809.1 (Hypothetical protein); ORJ59112.1 (Hypothetical protein); ORJ59113.1 (Hypothetical protein); ORJ59114.1 (Hypothetical protein); ORJ59115.1 (Hypothetical protein); ORJ59142.1 (Pilus assembly protein PilM); ORJ59117.1 (Prepilin peptidase); ORJ59127.1 (Pilus assembly protein); ORJ59129.1 (Pilus assembly protein PilC); ORJ59130.1 (Type IV pili twitching motility protein PilT); ORJ59131.1 (Type IV-A pilus assembly ATPase PilB); ORJ59146.1 (Hypothetical protein); ORJ59134.1 (Hypothetical protein); ORJ59135.1 (Hypothetical protein); ORJ59136.1 (Hypothetical protein); ORJ59137.1 (Hypothetical protein); ORJ59138.1 (Hypothetical protein); ORJ58735.1 (Hypothetical protein); ORJ57665.1 (Type IV pili twitching motility protein PilT); ORJ57160.1 (Hypothetical protein); ORJ57161.1 (Type II secretion system protein GspD); ORJ57162.1 (Type II secretion system protein GspE); ORJ57163.1 (Type II secretion system protein GspF); ORJ57120.1 (Secretion system protein E); ORJ57097.1 (Hypothetical protein); ORJ54280.1 (Hypothetical protein); ORJ52824.1 (Hypothetical protein)
Bacterial secretion system, and Pilus retraction protein PilT/PilU: ORJ62906.1 (General secretion pathway protein GspG); ORJ63124.1 (General secretion pathway protein GspG); ORJ62907.1 (Hypothetical protein); ORJ62910.1 (Hypothetical protein); ORJ62911.1 (Hypothetical protein); ORJ62912.1 (Hypothetical protein); ORJ62913.1 (Pilus assembly protein PilB); ORJ62914.1 (Type II secretion system protein); ORJ62546.1 (Type II secretion system protein GspG); ORJ61540.1 (Hypothetical protein); ORJ61245.1 (Type IV pili twitching motility protein PilT); ORJ59809.1 (Hypothetical protein); ORJ59112.1 (Hypothetical protein); ORJ59113.1 (Hypothetical protein); ORJ59114.1 (Hypothetical protein); ORJ59115.1 (Hypothetical protein); ORJ59142.1 (Pilus assembly protein PilM); ORJ59117.1 (Prepilin peptidase); ORJ59129.1 (Pilus assembly protein PilC); ORJ59130.1 (Type IV pili twitching motility protein PilT); ORJ59131.1 (Type IV-A pilus assembly ATPase PilB); ORJ58735.1 (Hypothetical protein); ORJ57665.1 (Type IV pili twitching motility protein PilT); ORJ57160.1 (Hypothetical protein); ORJ57161.1 (Type II secretion system protein GspD); ORJ57162.1 (Type II secretion system protein GspE); ORJ57163.1 (Type II secretion system protein GspF); ORJ57120.1 (Secretion system protein E); ORJ57097.1 (Hypothetical protein); ORJ54280.1 (Hypothetical protein)
Mixed, incl. Type II/IV secretion system protein, and Pilus: ORJ62907.1 (Hypothetical protein); ORJ62910.1 (Hypothetical protein); ORJ62911.1 (Hypothetical protein); ORJ62912.1 (Hypothetical protein); ORJ62913.1 (Pilus assembly protein PilB); ORJ62914.1 (Type II secretion system protein); ORJ61540.1 (Hypothetical protein); ORJ61245.1 (Type IV pili twitching motility protein PilT); ORJ59809.1 (Hypothetical protein); ORJ59112.1 (Hypothetical protein); ORJ59113.1 (Hypothetical protein); ORJ59114.1 (Hypothetical protein); ORJ59115.1 (Hypothetical protein); ORJ59142.1 (Pilus assembly protein PilM); ORJ59117.1 (Prepilin peptidase); ORJ59129.1 (Pilus assembly protein PilC); ORJ59130.1 (Type IV pili twitching motility protein PilT); ORJ59131.1 (Type IV-A pilus assembly ATPase PilB); ORJ58735.1 (Hypothetical protein); ORJ57665.1 (Type IV pili twitching motility protein PilT); ORJ57120.1 (Secretion system protein E); ORJ57097.1 (Hypothetical protein)
Mixed, incl. Pilus, and Pilus assembly protein, PilO: ORJ62907.1 (Hypothetical protein); ORJ62910.1 (Hypothetical protein); ORJ62911.1 (Hypothetical protein); ORJ62912.1 (Hypothetical protein); ORJ62913.1 (Pilus assembly protein PilB); ORJ62914.1 (Type II secretion system protein); ORJ59809.1 (Hypothetical protein); ORJ59112.1 (Hypothetical protein); ORJ59113.1 (Hypothetical protein); ORJ59114.1 (Hypothetical protein); ORJ59115.1 (Hypothetical protein); ORJ59142.1 (Pilus assembly protein PilM); ORJ57097.1 (Hypothetical protein)
Pilus, and AMIN domain: ORJ59112.1 (Hypothetical protein); ORJ59113.1 (Hypothetical protein); ORJ59114.1 (Hypothetical protein); ORJ59115.1 (Hypothetical protein); ORJ59142.1 (Pilus assembly protein PilM)
Mixed, incl. Pilus assembly protein, PilO, and Type II/IV secretion system protein: ORJ62910.1 (Hypothetical protein); ORJ62911.1 (Hypothetical protein); ORJ62912.1 (Hypothetical protein); ORJ62913.1 (Pilus assembly protein PilB); ORJ62914.1 (Type II secretion system protein)
Type II/IV secretion system protein, and Aspartic-type peptidase activity: ORJ59117.1 (Prepilin peptidase); ORJ59129.1 (Pilus assembly protein PilC); ORJ59130.1 (Type IV pili twitching motility protein PilT); ORJ59131.1 (Type IV-A pilus assembly ATPase PilB); ORJ57120.1 (Secretion system protein E)
Mixed, incl. Bacterial general secretion pathway protein G-type pilin, and GspD/PilQ family: ORJ62906.1 (General secretion pathway protein GspG); ORJ63124.1 (General secretion pathway protein GspG); ORJ62546.1 (Type II secretion system protein GspG); ORJ57160.1 (Hypothetical protein); ORJ57161.1 (Type II secretion system protein GspD); ORJ57162.1 (Type II secretion system protein GspE); ORJ57163.1 (Type II secretion system protein GspF); ORJ54280.1 (Hypothetical protein)
Prokaryotic N-terminal methylation motif, and Thrombospondin type 3 repeat: ORJ59146.1 (Hypothetical protein); ORJ59134.1 (Hypothetical protein); ORJ59135.1 (Hypothetical protein); ORJ59137.1 (Hypothetical protein); ORJ52824.1 (Hypothetical protein)
Mixed, incl. Sodium transport, and acetyl-CoA carboxylase complex: ORJ59296.1 (Hypothetical protein); ORJ59297.1 (IclR family transcriptional regulator); ORJ59298.1 (acyl-CoA dehydrogenase); ORJ59352.1 (glutaconyl-CoA decarboxylase subunit beta); ORJ59299.1 (acetyl-CoA carboxylase biotin carboxyl carrier protein subunit)
Protein transport across the cell outer membrane: ORJ62540.1 (Hypothetical protein); ORJ62541.1 (Hypothetical protein); ORJ62542.1 (Hypothetical protein); ORJ62543.1 (Hypothetical protein); ORJ62544.1 (Type II secretion system protein GspI)
Mixed, incl. Domain of unknown function (DUF362) , and Peptidase M23: ORJ62934.1 (Peptidase M23); ORJ62936.1 (Hypothetical protein); ORJ62937.1 (Hypothetical protein); ORJ62938.1 (Hypothetical protein); ORJ62939.1 (Hypothetical protein)
Mixed, incl. Host cell cytoplasm, and ADP-ribosylation factor family: ORJ63338.1 (Hypothetical protein); ORJ63364.1 (GTPase); ORJ63114.1 (Hypothetical protein); ORJ61292.1 (Gliding-motility protein MglA); ORJ61293.1 (Dynein regulation protein LC7); ORJ59108.1 (GTPase); ORJ59109.1 (Hypothetical protein); ORJ59119.1 (Hypothetical protein); ORJ59120.1 (Hypothetical protein); ORJ59121.1 (Hypothetical protein); ORJ59122.1 (Decaprenyl-phosphate phosphoribosyltransferase); ORJ59123.1 (Hypothetical protein); ORJ59124.1 (ABC transporter ATP-binding protein); ORJ59125.1 (Hypothetical protein); ORJ59143.1 (Hypothetical protein); ORJ59126.1 (Hypothetical protein); ORJ57560.1 (Hypothetical protein); ORJ57561.1 (Hypothetical protein); ORJ55828.1 (GTPase-activating protein)
Mixed, incl. Host cell cytoplasm, and ADP-ribosylation factor family: ORJ63338.1 (Hypothetical protein); ORJ63364.1 (GTPase); ORJ63114.1 (Hypothetical protein); ORJ61292.1 (Gliding-motility protein MglA); ORJ61293.1 (Dynein regulation protein LC7); ORJ59108.1 (GTPase); ORJ59109.1 (Hypothetical protein); ORJ57560.1 (Hypothetical protein); ORJ57561.1 (Hypothetical protein); ORJ55828.1 (GTPase-activating protein)
Domain of unknown function DUF4388, and ADP-ribosylation factor family: ORJ63338.1 (Hypothetical protein); ORJ63114.1 (Hypothetical protein); ORJ61292.1 (Gliding-motility protein MglA); ORJ61293.1 (Dynein regulation protein LC7); ORJ59109.1 (Hypothetical protein)
Mixed, incl. UbiA prenyltransferase family, and Transposase activity: ORJ59122.1 (Decaprenyl-phosphate phosphoribosyltransferase); ORJ59123.1 (Hypothetical protein); ORJ59124.1 (ABC transporter ATP-binding protein); ORJ59125.1 (Hypothetical protein); ORJ59143.1 (Hypothetical protein)
